MapMan bin: Lipid metabolism > phytosterol biosynthesis
Species: Cucumis sativus L.
Database: MapMan bin assignment (PLAZA 5.0)
Identifier: 5.5
Parent bin: Lipid metabolism
Child terms with annotated genes: Lipid metabolism > phytosterol biosynthesis > plant sterol pathway (12); Lipid metabolism > phytosterol biosynthesis > phytosterol C4-demethylation complex (7); Lipid metabolism > phytosterol biosynthesis > phytosterol glycosylation (4); Lipid metabolism > phytosterol biosynthesis > phytosterol esterification (11); Lipid metabolism > phytosterol biosynthesis > phytosterol homeostasis (1)

Lipid metabolism > phytosterol biosynthesis > plant sterol pathway (12):
- CsaV3_4G028790
- CsaV3_7G033720
- CsaV3_1G009570
- CsaV3_4G002240
- CsaV3_6G051670
- CsaV3_3G046140
- CsaV3_7G030530
- CsaV3_4G002070
- CsaV3_3G036770
- CsaV3_4G009240
- CsaV3_3G032010
- CsaV3_3G032020

Lipid metabolism > phytosterol biosynthesis > phytosterol C4-demethylation complex (7):
CsaV3_3G043300, CsaV3_3G043290, CsaV3_4G013330, CsaV3_6G031840, CsaV3_3G015980, CsaV3_3G048380, CsaV3_3G003250

Lipid metabolism > phytosterol biosynthesis > phytosterol glycosylation (4):
- CsaV3_7G025750
- CsaV3_1G044800
- CsaV3_3G028750
- CsaV3_6G005200

Lipid metabolism > phytosterol biosynthesis > phytosterol esterification (11):
- CsaV3_3G031860
- CsaV3_7G016120
- CsaV3_3G028180
- CsaV3_3G031850
- CsaV3_3G031870
- CsaV3_7G019910
- CsaV3_7G019890
- CsaV3_7G021160
- CsaV3_7G021090
- CsaV3_7G021110
- CsaV3_3G031820

Lipid metabolism > phytosterol biosynthesis > phytosterol homeostasis (1):
- CsaV3_3G019120
